Organism: Nitratireductor mangrovi. Proteins placed by automatic annotation (unreviewed entries).

Member: long-chain-acyl-CoA dehydrogenase (EC 1.3.8.8); medium-chain acyl-CoA dehydrogenase (EC 1.3.8.7). Genes: FQ775_05300 (A0A5B8KWE5)
  a long-chain 2,3-saturated fatty acyl-CoA + oxidized [electron-transfer flavoprotein] + H(+) = a long-chain (2E)-enoyl-CoA + reduced [electron-transfer flavoprotein] [RHEA:17721]
  a medium-chain 2,3-saturated fatty acyl-CoA + oxidized [electron-transfer flavoprotein] + H(+) = a medium-chain (2E)-enoyl-CoA + reduced [electron-transfer flavoprotein] [RHEA:14477]
Member: 3-hydroxyacyl-CoA dehydrogenase (EC 1.1.1.35). Genes: FQ775_01250 (A0A5B8KU82), FQ775_07740 (A0A5B8KX40), FQ775_05310 (A0A5B8L5U4)
  a (3S)-3-hydroxyacyl-CoA + NAD(+) = a 3-oxoacyl-CoA + NADH + H(+) [RHEA:22432]
Other members. Genes: FQ775_01825 (A0A5B8KU93)

Pathway: fatty acid beta-oxidation (lipid metabolism) in Nitratireductor mangrovi.
